L-kynurenine degradation in Neoundibacterium parvum

Class: Amino-acid degradation. Proteins placed by automatic annotation (unreviewed entries).

Sub-pathway: L-alanine and anthranilate from L-kynurenine
Step 1 of 1: kynureninase (EC 3.7.1.3). Genes: kynU (EJN92_13190, A0A3S9HL95)
  3-hydroxy-L-kynurenine + H2O = 3-hydroxyanthranilate + L-alanine + H(+) [RHEA:25143]
  L-kynurenine + H2O = anthranilate + L-alanine + H(+) [RHEA:16813]
